MapMan bin: Lipid metabolism > lipid trafficking > endoplasmic reticulum-plastid lipid transfer > phospholipid transverse translocation > ALA-ALIS flippase complex
Species: Oryza alta
Database: MapMan bin assignment (PLAZA 5.0)
Identifier: 5.8.2.1.1
Parent bin: Lipid metabolism > lipid trafficking > endoplasmic reticulum-plastid lipid transfer > phospholipid transverse translocation
Child terms with annotated genes: Lipid metabolism > lipid trafficking > endoplasmic reticulum-plastid lipid transfer > phospholipid transverse translocation > ALA-ALIS flippase complex > P4-type ATPase component ALA (25); Lipid metabolism > lipid trafficking > endoplasmic reticulum-plastid lipid transfer > phospholipid transverse translocation > ALA-ALIS flippase complex > regulatory component ALIS (15)

Lipid metabolism > lipid trafficking > endoplasmic reticulum-plastid lipid transfer > phospholipid transverse translocation > ALA-ALIS flippase complex > P4-type ATPase component ALA (25):
- GWHGAZTO008517
- GWHGAZTO011739
- GWHGAZTO023811
- GWHGAZTO023812
- GWHGAZTO023814
- GWHGAZTO023879
- GWHGAZTO029074
- GWHGAZTO032302
- GWHGAZTO038488
- GWHGAZTO039354
- GWHGAZTO040111
- GWHGAZTO048314
- GWHGAZTO054459
- GWHGAZTO060845
- GWHGAZTO063820
- GWHGAZTO073988
- GWHGAZTO073989
- GWHGAZTO073990
- GWHGAZTO074072
- GWHGAZTO078708
- GWHGAZTO078709
- GWHGAZTO081373
- GWHGAZTO087201
- GWHGAZTO088069
- GWHGAZTO094902

Lipid metabolism > lipid trafficking > endoplasmic reticulum-plastid lipid transfer > phospholipid transverse translocation > ALA-ALIS flippase complex > regulatory component ALIS (15):
GWHGAZTO039984, GWHGAZTO052738, GWHGAZTO084782, GWHGAZTO068503, GWHGAZTO099132, GWHGAZTO035851, GWHGAZTO097760, GWHGAZTO027015, GWHGAZTO021831, GWHGAZTO000195, GWHGAZTO076895, GWHGAZTO027014, GWHGAZTO016763, GWHGAZTO088765, GWHGAZTO088764
